Aromatic Compound degradation in Pelosinus fermentans JBW45
Subsystem of EMBL GEMs Pelosinus fermentans JBW45, a genome-scale metabolic model of Pelosinus fermentans JBW45. It holds 5 reactions and 2 genes.
The model file names no subsystems; reactions are grouped by the subsystem or pathway that their identifiers have in BiGG, VMH, KEGG or MetaCyc, so a group may be only a fragment of its pathway.

- H2O + NAD+ + Benzaldehyde -> 2 H+ + NADH + Benzoate in the cytosol. Benzaldehyde dehydrogenase (EC 1.2.1.29), encoded by WP_045820647.1.
- 4 H+ + Succinyl-CoA + Benzoate <-> Succinate + Benzoyl-CoA in the cytosol. Succinyl:benzoate CoA transferase, encoded by WP_007955331.1.
- 4-Hydroxybenzoate + Succinyl-CoA <-> Succinate + 4 hydroxybenoyl CoA in the cytosol. Succinyl:4-hydroxybenzoate CoA transferase, encoded by WP_007955331.1.
- H2O + P-Cresol + 2 Periplasmic cytochromes c type oxidized -> 2 H+ + 4-Hydroxy-benzyl alcohol + 2 Periplasmic cytochromes c type - reduced in the periplasm. P-cresol methylhydroxylase (membrane bound, enzyme), no gene assigned.
- H2O + NAD+ + 4-Hydroxybenzaldehyde -> 4-Hydroxybenzoate + 2 H+ + NADH in the cytosol. VNDH 2 (EC 1.2.1.64), encoded by WP_045820647.1.